S-adenosyl-L-methionine biosynthesis in Deinococcus indicus

Class: Amino-acid biosynthesis. Proteins placed by automatic annotation (unreviewed entries).

Sub-pathway: S-adenosyl-L-methionine from L-methionine
Step 1 of 1: methionine adenosyltransferase (EC 2.5.1.6). Genes: metK (CBQ26_11565, A0A246BKU1)
  L-methionine + ATP + H2O = S-adenosyl-L-methionine + phosphate + diphosphate [RHEA:21080]
